EMBL GEMs Rhodanobacter spathiphylli B39: Folate biosynthesis
Organism: Rhodanobacter spathiphylli B39
3 reactions and 2 genes.
The model file names no subsystems; reactions are grouped by the subsystem or pathway that their identifiers have in BiGG, VMH, KEGG or MetaCyc, so a group may be only a fragment of its pathway.

- Dihydroneopterin -> Glycolaldehyde + 2 Amino 4 hydroxy 6 hydroxymethyl 7 8 dihydropteridine in the cytosol. Dihydroneopterin aldolase, encoded by WP_007806149.1.
- 4-Aminobenzoate + 2 Amino 4 hydroxy 6 hydroxymethyl 7 8 dihydropteridine -> Dihydropteroate + H2O in the cytosol. Dihydropteroate synthase, encoded by WP_007808824.1.
- Chorismate + Ammonium -> 4-amino-4-deoxychorismate + H2O in the cytosol. PABB (EC 2.6.1.85), no gene assigned.